Pathway: Bacterial secretion system - Nakamurella sp. PAMC28650
KEGG pathway naka03070
Organism: Nakamurella sp. PAMC28650 (Prokaryotes > Bacteria > Actinomycetota > Nakamurella)
Projected from a reference pathway through KEGG orthologs, so not all of it need apply to this organism.
Class: Environmental Information Processing > Membrane transport

Genes
  secA (H7F38_22470): preprotein translocase subunit SecA [K03070; EC 7.4.2.8]
  secD (H7F38_14785): preprotein translocase subunit SecD [K03072]
  secE (H7F38_10070): preprotein translocase subunit SecE [K03073]
  secF (H7F38_14790): preprotein translocase subunit SecF [K03074]
  secG (H7F38_16765): preprotein translocase subunit SecG [K03075]
  secY (H7F38_10305): preprotein translocase subunit SecY [K03076]
  ffh (H7F38_15490): signal recognition particle protein [K03106; EC 3.6.5.4]
  ftsY (H7F38_15470): signal recognition particle-docking protein FtsY [K03110]
  tatA (H7F38_12645): sec-independent protein translocase protein TatA [K03116]
  tatC (H7F38_16315): sec-independent protein translocase protein TatC [K03118]
  yajC (H7F38_14780): preprotein translocase subunit YajC [K03210]
  yidC (H7F38_03725): membrane protein insertase YidC [K03217]
  yidC (H7F38_25090): membrane protein insertase YidC [K03217]
